DNA replication in Rhodamnia argentea

Class: Genetic information processing. Proteins placed by automatic annotation (unreviewed entries).

Member: ribonucleoside-diphosphate reductase (EC 1.17.4.1). Genes: LOC115727830 (A0A8B8MVF3), LOC115729949 (A0A8B8N226)
  a 2'-deoxyribonucleoside 5'-diphosphate + [thioredoxin]-disulfide + H2O = a ribonucleoside 5'-diphosphate + [thioredoxin]-dithiol [RHEA:23252]
